QRFP
Organism: Homo sapiens
Evidence: text mining, prediction, high-throughput screens or automatic expansion of pathway diagrams; not curated as such by hand
Identifier: P83859
Protein name: Orexigenic neuropeptide QRFP

Text-mined or predicted regulation:
1. FOSB+JUN complex induces transcription of QRFP [ExTRI; PMID 8453059]
2. FOSB+JUNB complex induces transcription of QRFP [ExTRI; PMID 8453059]
3. FOSB+JUND complex induces transcription of QRFP [ExTRI; PMID 8453059]
4. FOSL1+JUN complex induces transcription of QRFP [ExTRI; PMID 8453059]
5. FOSL1+JUNB complex induces transcription of QRFP [ExTRI; PMID 8453059]
6. FOSL1+JUND complex induces transcription of QRFP [ExTRI; PMID 8453059]
7. FOSL2+JUN complex induces transcription of QRFP [ExTRI; PMID 8453059]
8. FOSL2+JUNB complex induces transcription of QRFP [ExTRI; PMID 8453059]
9. FOSL2+JUND complex induces transcription of QRFP [ExTRI; PMID 8453059]
10. FOS+JUN complex induces transcription of QRFP [ExTRI; PMID 8453059]
11. FOS+JUNB complex induces transcription of QRFP [ExTRI; PMID 8453059]
12. FOS+JUND complex induces transcription of QRFP [ExTRI; PMID 8453059]
13. JUN complex induces transcription of QRFP [ExTRI; PMID 8453059]
14. JUNB complex induces transcription of QRFP [ExTRI; PMID 8453059]
15. JUNB+JUND complex induces transcription of QRFP [ExTRI; PMID 8453059]
16. JUND complex induces transcription of QRFP [ExTRI; PMID 8453059]
17. JUN+JUNB complex induces transcription of QRFP [ExTRI; PMID 8453059]
18. JUN+JUND complex induces transcription of QRFP [ExTRI; PMID 8453059]
19. LHX2 (LIM/homeobox protein Lhx2) induces transcription of QRFP [ExTRI; PMID 9806924]
20. USF2 (Upstream stimulatory factor 2) induces transcription of QRFP [ENCODE-proximal, ExTRI; PMID 15856526]
21. Transcription factors without a cited paper, each regulates transcription of QRFP: ATF3, BCL3, EP300, ETS1, FOSL1, GATA1, GATA2, GTF2F1, HDAC2, HMGN3, JUND, NFE2, NR2C2, RAD21, SMC3, SPI1, XRCC4, ZBTB33, ZNF274 [ENCODE-proximal]; CTCF [ENCODE-proximal, PAZAR, DoRothEA confidence D]; MYNN, NEUROD1, NR4A1, SREBF2, TFDP1, THAP1, ZKSCAN1 [ReMap, DoRothEA confidence D]; SETDB1, ZNF263 [ENCODE-proximal, ReMap, DoRothEA confidence D]

Intercellular roles and location: ecm, ligand, secreted, transmembrane, transmembrane predicted